Cofactor and Prosthetic Group Biosynthesis in Halomonas subterranea CGMCC 1 6495
Subsystem of EMBL GEMs Halomonas subterranea CGMCC 1 6495, a genome-scale metabolic model of Halomonas subterranea CGMCC 1 6495. It holds 136 reactions and 126 genes.
The model file names no subsystems; reactions are grouped by the subsystem or pathway that their identifiers have in BiGG, VMH, KEGG or MetaCyc, so a group may be only a fragment of its pathway.

reaction | equation | compartment | EC | gene rule | PMID
4-amino-4-deoxychorismate synthase | Chorismate + L-Glutamine => 4-amino-4-deoxychorismate + L-Glutamate | cytosol | 2.6.1.85 | WP_092828206.1 and WP_092828232.1 | -
4-aminobenzoate synthase | 4-amino-4-deoxychorismate => 4-Aminobenzoate + H+ + Pyruvate | cytosol | 4.1.3.38 | WP_092825222.1 | -
1-deoxy-D-xylulose 5-phosphate synthase | Glyceraldehyde 3-phosphate + H+ + Pyruvate => CO2 + 1-deoxy-D-xylulose 5-phosphate | cytosol | 2.2.1.7 | WP_092824697.1 | -
1-deoxy-D-xylulose reductoisomerase | 1-deoxy-D-xylulose 5-phosphate + H+ + NADPH => 2-C-methyl-D-erythritol 4-phosphate + NADP+ | cytosol | 1.1.1.267 | WP_092827638.1 | -
2-C-methyl-D-erythritol 4-phosphate cytidylyltransferase | 2-C-methyl-D-erythritol 4-phosphate + CTP + H+ => 4-(cytidine 5'-diphospho)-2-C-methyl-D-erythritol + Diphosphate | cytosol | 2.7.7.60 | WP_092826146.1 | -
4-(cytidine 5'-diphospho)-2-C-methyl-D-erythritol kinase | 4-(cytidine 5'-diphospho)-2-C-methyl-D-erythritol + ATP => 2-phospho-4-(cytidine 5'-diphospho)-2-C-methyl-D-erythritol + ADP + H+ | cytosol | 2.7.1.148 | WP_092827989.1 | -
2-C-methyl-D-erythritol 2,4-cyclodiphosphate synthase | 2-phospho-4-(cytidine 5'-diphospho)-2-C-methyl-D-erythritol => 2-C-methyl-D-erythritol 2,4-cyclodiphosphate + CMP | cytosol | 4.6.1.12 | WP_092826144.1 | -
2C-methyl-D-erythritol 2,4 cyclodiphosphate dehydratase | 2-C-methyl-D-erythritol 2,4-cyclodiphosphate + NADH => 1-hydroxy-2-methyl-2-(E)-butenyl 4-diphosphate + H2O + NAD+ | cytosol | - | WP_092827530.1 | -
1-hydroxy-2-methyl-2-(E)-butenyl 4-diphosphate reductase (dmpp) | H+ + 1-hydroxy-2-methyl-2-(E)-butenyl 4-diphosphate + NADH => Dimethylallyl diphosphate + H2O + NAD+ | cytosol | 1.17.1.2 | WP_066320448.1 | -
Dimethylallyltranstransferase | Dimethylallyl diphosphate + Isopentenyl diphosphate => Geranyl diphosphate + Diphosphate | cytosol | 2.5.1.1 | WP_092824695.1 | -
Geranyltranstransferase | Geranyl diphosphate + Isopentenyl diphosphate => Farnesyl diphosphate + Diphosphate | cytosol | 2.5.1.10 | WP_092824695.1 | -
Heme O synthase | Farnesyl diphosphate + H2O + Protoheme => Heme O + Diphosphate | cytosol | 2.5.1.- | WP_092826988.1 | -
Octaprenyl pyrophosphate synthase | Farnesyl diphosphate + 5 Isopentenyl diphosphate => All-trans-Octaprenyl diphosphate + 5 Diphosphate | cytosol | 2.5.1.90 | WP_066316239.1 | -
1,4-dihydroxy-2-naphthoate octaprenyltransferase | 1,4-Dihydroxy-2-naphthoate + All-trans-Octaprenyl diphosphate => 2-Demethylmenaquinone 8 + CO2 + H+ + Diphosphate | cytosol | - | - | -
S-adenosylmethione:2-demethylmenaquinone methyltransferase | 2-Demethylmenaquinone 8 + S-Adenosyl-L-methionine => S-Adenosyl-L-homocysteine + H+ + Menaquinone 8 | cytosol | - | WP_066318301.1 or WP_092824235.1 or WP_092828890.1 | -
L-aspartate oxidase | L-Aspartate + Menaquinone 8 => H+ + Iminoaspartate + Menaquinol 8 | cytosol | - | WP_092828254.1 | -
Quinolinate synthase | Dihydroxyacetone phosphate + Iminoaspartate => 2 H2O + Phosphate + Quinolinate | cytosol | 2.5.1.72 | WP_092826398.1 | -
Nicotinate-nucleotide diphosphorylase (carboxylating) | 2 H+ + 5-Phospho-alpha-D-ribose 1-diphosphate + Quinolinate => CO2 + Nicotinate D-ribonucleotide + Diphosphate | cytosol | 2.4.2.19 | WP_092826378.1 | -
Hydroxybenzoate octaprenyltransferase | 4-Hydroxybenzoate + All-trans-Octaprenyl diphosphate => 3-Octaprenyl-4-hydroxybenzoate + Diphosphate | cytosol | 2.5.1.39 | WP_092825092.1 | -
Octaprenyl-hydroxybenzoate decarboxylase | 3-Octaprenyl-4-hydroxybenzoate + H+ => 2-Octaprenylphenol + CO2 | cytosol | 4.1.1.98 | WP_066322020.1 | -
2-Octaprenylphenol hydroxylase | 2-Octaprenylphenol + 0.5 O2 => 2-Octaprenyl-6-hydroxyphenol | cytosol | - | WP_092826428.1 | -
Undecaprenyl diphosphate synthase | Farnesyl diphosphate + 8 Isopentenyl diphosphate => 8 Diphosphate + Undecaprenyl diphosphate | cytosol | 2.5.1, 2.5.1.31, 2.5.1. | WP_092827642.1 | -
1-hydroxy-2-methyl-2-(E)-butenyl 4-diphosphate reductase (ipdp) | H+ + 1-hydroxy-2-methyl-2-(E)-butenyl 4-diphosphate + NADH => H2O + Isopentenyl diphosphate + NAD+ | cytosol | 1.17.1.2 | WP_066320448.1 or WP_092824137.1 | -
Pyridoxine 5'-phosphate synthase | 1-deoxy-D-xylulose 5-phosphate + NAD+ + O-Phospho-4-hydroxy-L-threonine => CO2 + H+ + 2 H2O + NADH + Pyridoxine 5'-phosphate + Phosphate | cytosol | - | WP_092825166.1 and WP_092826118.1 | -
Pyridoxine 5'-phosphate oxidase | O2 + Pyridoxine 5'-phosphate => Hydrogen peroxide + Pyridoxal 5'-phosphate | cytosol | 1.4.3.5 | WP_092825415.1 or WP_092828492.1 | -
D-alanine transaminase | D-Alanine + Pyridoxal 5'-phosphate => Pyridoxamine 5'-phosphate + Pyruvate | cytosol | - | WP_092826878.1 or WP_092830916.1 or (WP_092826878.1 and WP_092830916.1) | -
Pyridoxamine 5'-phosphate oxidase | H2O + O2 + Pyridoxamine 5'-phosphate => Hydrogen peroxide + Ammonium + Pyridoxal 5'-phosphate | cytosol | 1.4.3.5 | WP_092825415.1 or WP_092828492.1 | -
Alanine transaminase | L-Alanine + Pyridoxal 5'-phosphate => Pyridoxamine 5'-phosphate + Pyruvate | cytosol | - | WP_092826878.1 or WP_092830916.1 or (WP_092826878.1 and WP_092830916.1) | -
Pyridoxal 5-phosphate phosphatase | H2O + Pyridoxal 5'-phosphate => Phosphate + Pyridoxal | cytosol | 3.1.3.74 | WP_092827915.1 | -
Pyridoxal kinase | ATP + Pyridoxal => ADP + H+ + Pyridoxal 5'-phosphate | cytosol | 2.7.1.35 | - | -
Thiazole phosphate synthesis | ATP + Dehydroglycine + 1-deoxy-D-xylulose 5-phosphate + H+ + IscS with bound sulfur + NADPH => 4-Methyl-5-(2-phosphoethyl)-thiazole + AMP + CO2 + 2 H2O + IscS sulfur acceptor protein + NADP+ + Diphosphate | cytosol | - | - | -
Thiamine-phosphate diphosphorylase | 2-Methyl-4-amino-5-hydroxymethylpyrimidine diphosphate + 4-Methyl-5-(2-phosphoethyl)-thiazole + H+ => Diphosphate + Thiamin monophosphate | cytosol | 2.5.1.3 | WP_092827261.1 | -
Thiamine-phosphate kinase | ATP + Thiamin monophosphate => ADP + Thiamine diphosphate | cytosol | 2.7.4.16 | WP_092825731.1 | -
Thiamin pyrophosphatase | H2O + Thiamine diphosphate => H+ + Phosphate + Thiamin monophosphate | cytosol | 3.6.1.15 | WP_092825781.1 | -
ISC Cysteine desulfuration | L-Cysteine + IscS sulfur acceptor protein => L-Alanine + IscS with bound sulfur | cytosol | - | WP_092827470.1 | -
MoaD sulfuration (nadh, assumed) | IscS with bound sulfur + MoaD Protein with bound AMP + NADH => AMP + IscS sulfur acceptor protein + MoaD Protein with thiocarboxylate + NAD+ | cytosol | - | - | -
Molybdopterin synthase | Cyclic pyranopterin monophosphate + Cu2+ + 2 MoaD Protein with thiocarboxylate => 5 H+ + 2 MoaD Protein with carboxylate + Molybdopterin | cytosol | - | - | -
Molybdopterin synthase sulfurylase | ATP + H+ + MoaD Protein with carboxylate => MoaD Protein with bound AMP + Diphosphate | cytosol | - | WP_092828001.1 | -
Molybdopterin adenylyltransferase | ATP + H+ + Molybdopterin => Adenylated molybdopterin + Diphosphate | cytosol | 2.7.7.75 | WP_092824333.1 | -
Bis-molybdenum cofactor synthase | Molybdenum cofactor + Adenylated molybdopterin => AMP + Bis-molybdenum cofactor + Cu2+ | cytosol | - | WP_092824356.1 | -
Bis-molybdopterin guanine dinucleotide synthase (single GDP) | Bis-molybdenum cofactor + GTP + H+ => Bis-molybdopterin mono-guanine dinucleotide + Diphosphate | cytosol | - | WP_092824352.1 or WP_092824354.1 or (WP_092824354.1 and WP_092828869.1) | -
Bis-molybdopterin guanine dinucleotide synthase | Bis-molybdopterin mono-guanine dinucleotide + GTP + H+ => Bis-molybdopterin guanine dinucleotide + Diphosphate | cytosol | - | WP_092824352.1 or WP_092824354.1 or (WP_092824354.1 and WP_092828869.1) | -
Molybdenum cofactor synthase | 2 H+ + Molybdate + Adenylated molybdopterin => AMP + Cu2+ + H2O + Molybdenum cofactor | cytosol | - | WP_092824356.1 | -
Dihydrofolate synthase | ATP + Dihydropteroate + L-Glutamate => ADP + 7,8-Dihydrofolate + H+ + Phosphate | cytosol | 6.3.2.17 | WP_092828811.1 | -
Dihydrofolate reductase | 7,8-Dihydrofolate + H+ + NADPH <=> NADP+ + 5,6,7,8-Tetrahydrofolate | cytosol | 1.5.1.3 | WP_092825557.1 | -
Gamma-glutamylcysteine synthetase | ATP + L-Cysteine + L-Glutamate => ADP + Gamma-L-Glutamyl-L-cysteine + H+ + Phosphate | cytosol | 6.3.2.2 | WP_092825581.1 | -
Glutathione synthetase | ATP + Gamma-L-Glutamyl-L-cysteine + Glycine => ADP + Reduced glutathione + H+ + Phosphate | cytosol | 6.3.2.3 | WP_092825060.1 | -
Formaldehyde glutathione ligase (spontaneous) | Formaldehyde + Reduced glutathione <=> Hydroxymethylglutathione | cytosol | 4.4.1.22 | none (spontaneous) | -
Formaldehyde dehydrogenase | Hydroxymethylglutathione + NAD+ <=> S-Formylglutathione + H+ + NADH | cytosol | 1.1.1, 1.1.1.284 | WP_092826092.1 | -
S-Formylglutathione hydralase | S-Formylglutathione + H2O => Formate + Reduced glutathione + H+ | cytosol | 3.1.2.12 | WP_066319544.1 or WP_092827221.1 | -
Glutathione oxidoreductase | Oxidized glutathione + H+ + NADPH <=> 2 Reduced glutathione + NADP+ | cytosol | 1.8.1.7 | WP_092828456.1 | -
Glutamyl-tRNA synthetase | ATP + L-Glutamate + TRNA (Glu) => AMP + L-Glutamyl-tRNA(Glu) + Diphosphate | cytosol | 6.1.1.24 | WP_092827080.1 or WP_092827891.1 | -
Glutamyl-tRNA reductase | L-Glutamyl-tRNA(Glu) + H+ + NADPH => L-Glutamate 1-semialdehyde + NADP+ + TRNA (Glu) | cytosol | 1.2.1.70 | WP_066322238.1 | -
Glutamate-1-semialdehyde aminotransferase | L-Glutamate 1-semialdehyde <=> 5-Amino-4-oxopentanoate | cytosol | 5.4.3.8 | WP_092825096.1 | -
Porphobilinogen synthase | 2 5-Amino-4-oxopentanoate => H+ + 2 H2O + Porphobilinogen | cytosol | 4.2.1.24 | WP_092826438.1 | -
Hydroxymethylbilane synthase | H2O + 4 Porphobilinogen => Hydroxymethylbilane + 4 Ammonium | cytosol | 4.3.1.8 | WP_092824832.1 | -
Uroporphyrinogen-III synthase | Hydroxymethylbilane => H2O + Uroporphyrinogen III | cytosol | 4.2.1.75 | - | -
Uroporphyrinogen methyltransferase | 2 S-Adenosyl-L-methionine + Uroporphyrinogen III => 2 S-Adenosyl-L-homocysteine + Dihydrosirohydrochlorin + H+ | cytosol | 2.1.1.107 | WP_092824834.1 or WP_092826900.1 or WP_092828831.1 | -
Sirohydrochlorin dehydrogenase (NAD) | Dihydrosirohydrochlorin + NAD+ => H+ + NADH + Sirohydrochlorin | cytosol | 1.3.1.76 | WP_092826900.1 or WP_092828831.1 | -
Sirohydrochlorin ferrochelatase | Fe2+ + Sirohydrochlorin => 3 H+ + Siroheme | cytosol | 4.99.1.4 | WP_092826900.1 or WP_092828831.1 | -
Uroporphyrinogen decarboxylase (uroporphyrinogen III) | 4 H+ + Uroporphyrinogen III => 4 CO2 + Coproporphyrinogen III | cytosol | 4.1.1.37 | WP_092824707.1 | -
Coproporphyrinogen oxidase (O2 required) | Coproporphyrinogen III + 2 H+ + O2 => 2 CO2 + 2 H2O + Protoporphyrinogen IX | cytosol | 1.3.3.3 | WP_092827490.1 | -
Protoporphyrinogen oxidase (aerobic) | 1.5 O2 + Protoporphyrinogen IX => 3 H2O + Protoporphyrin | cytosol | 1.3.3.4 | WP_066315640.1 or WP_092827997.1 | -
Ferrochelatase | Fe2+ + Protoporphyrin => 2 H+ + Protoheme | cytosol | 4.99.1.1 | WP_092828986.1 | -
Oxygen Independent coproporphyrinogen-III oxidase | 2 S-Adenosyl-L-methionine + Coproporphyrinogen III => 2 CO2 + 2 5'-Deoxyadenosine + 2 L-Methionine + Protoporphyrinogen IX | cytosol | 1.3.99.22 | WP_092824994.1 or WP_092826342.1 | -
5'-deoxyadenosine nuclosidase | 5'-Deoxyadenosine + H2O => 5'-deoxyribose + Adenine | cytosol | - | - | -
O-Phospho-4-hydroxy-L-threonine:2-oxoglutarate aminotransferase | L-Glutamate + 2-Oxo-3-hydroxy-4-phosphobutanoate <=> 2-Oxoglutarate + O-Phospho-4-hydroxy-L-threonine | cytosol | 2.6.1.52 | WP_092829441.1 | -
4-Hydroxy-L-threonine synthase | H2O + O-Phospho-4-hydroxy-L-threonine => 4-Hydroxy-L-threonine + Phosphate | cytosol | 4.2.3.1 | WP_092827709.1 | -
S-adenosylmethione:2-demthylmenaquinole methyltransferase (menaquinone 8) | 2-Demethylmenaquinol 8 + S-Adenosyl-L-methionine => S-Adenosyl-L-homocysteine + H+ + Menaquinol 8 | cytosol | 2.1.1.163 | WP_066318301.1 or WP_092827536.1 | -
4-amino-2-methyl-5-phosphomethylpyrimidine synthetase | 5-amino-1-(5-phospho-D-ribosyl)imidazole + H2O => 4-Amino-2-methyl-5-phosphomethylpyrimidine + 2 Formate + 4 H+ | cytosol | - | WP_092827018.1 | -
Phosphomethylpyrimidine kinase | 4-Amino-2-methyl-5-phosphomethylpyrimidine + ATP => 2-Methyl-4-amino-5-hydroxymethylpyrimidine diphosphate + ADP | cytosol | 2.7.4.7 | WP_092824800.1 or WP_092824976.1 | -
2-Methyl-4-amino-5-hydroxymethylpyrimidine diphosphatase | 2-Methyl-4-amino-5-hydroxymethylpyrimidine diphosphate + H2O => 4-Amino-2-methyl-5-phosphomethylpyrimidine + H+ + Phosphate | cytosol | - | WP_092825781.1 or WP_092827915.1 | -
4-amino-2-methyl-5-phosphomethylpyrimidine synthetase | 5-amino-1-(5-phospho-D-ribosyl)imidazole + H2O + NAD+ => 4-Amino-2-methyl-5-phosphomethylpyrimidine + 2 Formate + 3 H+ + NADH | cytosol | - | WP_092827018.1 | -
Aspartate 1-decarboxylase | L-Aspartate + H+ => Beta-Alanine + CO2 | cytosol | 4.1.1.15 | WP_066316103.1 | -
Pantothenate synthase | Beta-Alanine + ATP + (R)-Pantoate => AMP + H+ + (R)-Pantothenate + Diphosphate | cytosol | 6.3.2.1 | WP_092827428.1 | -
Pantothenate kinase | ATP + (R)-Pantothenate => D-4'-Phosphopantothenate + ADP + H+ | cytosol | 2.7.1.33 | WP_092827271.1 | -
Phosphopantothenate-cysteine ligase | D-4'-Phosphopantothenate + CTP + L-Cysteine => N-((R)-4-Phosphopantothenoyl)-L-cysteine + CMP + H+ + Diphosphate | cytosol | 6.3.2.5 | WP_092827673.1 | -
Phosphopantothenoylcysteine decarboxylase | N-((R)-4-Phosphopantothenoyl)-L-cysteine + H+ => CO2 + Pantetheine 4'-phosphate | cytosol | 4.1.1.36 | WP_092827673.1 | -
Pantetheine-phosphate adenylyltransferase | ATP + H+ + Pantetheine 4'-phosphate => Dephospho-CoA + Diphosphate | cytosol | 2.7.7.3 | WP_092826474.1 | -
Dephospho-CoA kinase | ATP + Dephospho-CoA => ADP + CoA + H+ | cytosol | 2.7.1.24 | WP_092829428.1 | -
L-aspartate oxidase | L-Aspartate + Ubiquinone-8 => H+ + Iminoaspartate + Ubiquinol-8 | cytosol | - | WP_092828254.1 | -
L-aspartate oxidase | L-Aspartate + Fumarate => H+ + Iminoaspartate + Succinate | cytosol | 1.5.99 | WP_092828254.1 | -
L-aspartate oxidase | L-Aspartate + O2 => H+ + Hydrogen peroxide + Iminoaspartate | cytosol | 1.4.3.16 | WP_092828254.1 | -
Biotin synthase (ala-L producing) | L-Cysteine + Dethiobiotin => L-Alanine + Biotin + 2 H+ | cytosol | - | WP_092827508.1 | -
Biotin synthase | Dethiobiotin + 2 Sulfur <=> Biotin + Hydrogen sulfide | cytosol | 2.8.1.6 | - | -
Biotin synthase | S-Adenosyl-L-methionine + Dethiobiotin + Sulfur => Biotin + 5'-Deoxyadenosine + H+ + L-Methionine | cytosol | 2.8.1.6 | WP_092827508.1 | -
Cobinamide adenyltransferase | ATP + Cobinamide + H+ <=> Adenosyl cobinamide + Inorganic triphosphate | cytosol | 2.5.1.17 | WP_092825397.1 | -
Cob(I)alamin adenosyltransferase | ATP + Cob(I)alamin + H+ <=> Adenosylcobalamin + Inorganic triphosphate | cytosol | 2.5.1.17 | WP_092825397.1 | -
Cobinamide adenyltransferase | ATP + Cobinamide + H2O => Adenosyl cobinamide + Phosphate + Diphosphate | cytosol | - | WP_092825397.1 | -
Cob(I)alamin adenosyltransferase | ATP + Cob(I)alamin + H2O => Adenosylcobalamin + Phosphate + Diphosphate | cytosol | 2.5.1.17 | WP_092825397.1 | -
Chorismate pyruvate lyase | Chorismate => 4-Hydroxybenzoate + Pyruvate | cytosol | 4.1.3.40 | WP_092824866.1 | -
Cyclic pyranopterin monophosphate synthase | GTP + H2O => Cyclic pyranopterin monophosphate + Diphosphate | cytosol | 4.1.99.18 | - | -
3,4-Dihydroxy-2-butanone-4-phosphate synthase | D-Ribulose 5-phosphate => 3,4-dihydroxy-2-butanone 4-phosphate + Formate + H+ | cytosol | 4.1.99.12 | WP_092825733.1 or WP_092829802.1 | -
Riboflavin synthase | 4-(1-D-Ribitylamino)-5-aminouracil + 3,4-dihydroxy-2-butanone 4-phosphate => 6,7-Dimethyl-8-(1-D-ribityl)lumazine + 2 H2O + Phosphate | cytosol | 2.5.1.78 | WP_066317967.1 or WP_092828857.1 | -
Riboflavin synthase | 2 6,7-Dimethyl-8-(1-D-ribityl)lumazine => 4-(1-D-Ribitylamino)-5-aminouracil + Riboflavin | cytosol | 2.5.1.9 | - | -
Flavin reductase (NAD) | H+ + NADH + Riboflavin => NAD+ + Reduced riboflavin | cytosol | 1.5.1.41 | WP_066322018.1 | -
Riboflavin kinase | ATP + Riboflavin => ADP + FMN + H+ | cytosol | 2.7.1.26 | WP_092824149.1 or WP_092829877.1 | -
FMN adenylyltransferase | ATP + FMN + H+ => FAD + Diphosphate | cytosol | 2.7.7.2 | WP_092824149.1 | -
FMN reductase | FMN + H+ + NADH => Reduced FMN + NAD+ | cytosol | 1.5.1.42 | WP_066322018.1 or WP_092824481.1 | -
FMN reductase | FMN + H+ + NADPH => Reduced FMN + NADP+ | cytosol | 1.5.1.39 | WP_066322018.1 | -
1,4-dihydroxy-2-napthoyl-CoA synthase | H+ + O-Succinylbenzoyl-CoA => 1,4-dihydroxy-2-napthoyl-CoA + H2O | cytosol | - | - | -
1,4-dihydroxy-2-napthoyl-CoA thioesterase | 1,4-dihydroxy-2-napthoyl-CoA + H2O => CoA + 1,4-Dihydroxy-2-naphthoate + H+ | cytosol | - | WP_092828424.1 | -
Erythrose 4-phosphate dehydrogenase | D-Erythrose 4-phosphate + H2O + NAD+ <=> 4-Phospho-D-erythronate + 2 H+ + NADH | cytosol | 1.2.1.72 | WP_066320730.1 or WP_092830830.1 | -
Erythronate 4-phosphate (4per) dehydrogenase | 4-Phospho-D-erythronate + NAD+ <=> H+ + NADH + 2-Oxo-3-hydroxy-4-phosphobutanoate | cytosol | 1.1.1.290 | WP_092825749.1 | -
FAD reductase | FAD + H+ + NADH => FADH2 + NAD+ | cytosol | 1.5.1.45 | WP_066322018.1 or WP_092827259.1 | -
Fe(III) reduction | FADH2 + 2 Fe3+ => FAD + 2 Fe2+ + 2 H+ | cytosol | - | WP_066322018.1 | -
SUF [2Fe-2S] Synthesis II | ATP + FADH2 + 2 Fe2+ + H2O + SufBCD with bound [2Fe-2S] cluster + 2 SufSE with bound sulfur => ADP + FAD + 7 H+ + Phosphate + SufBCD with two bound [2Fe-2S] clusters + 2 SufSE sulfur acceptor complex | cytosol | - | - | -
SUF [4Fe-4S] Reduction | FADH2 + 2 H+ + SufBCD with two bound [2Fe-2S] clusters => FAD + SufBCD with bound [4Fe-4S] cluster | cytosol | - | WP_066317385.1 and WP_066317469.1 and WP_092829347.1 | -
SUF [4Fe-4S] Transfer | 4 H+ + SufBCD with bound [4Fe-4S] cluster => [4Fe-4S] iron-sulfur cluster + SufBCD scaffold complex | cytosol | - | WP_066317385.1 and WP_066317469.1 and WP_085918432.1 and WP_092829347.1 | -
Lipoate synthase | [4Fe-4S] iron-sulfur cluster + 2 S-Adenosyl-L-methionine + H+ + NAD+ + Octanoate (protein bound) => [2Fe-2S] iron-sulfur cluster + 2 5'-Deoxyadenosine + 2 Fe2+ + Lipoate (protein bound) + 2 L-Methionine + NADH | cytosol | - | WP_066315151.1 | -
Biotin synthase | [2Fe-2S] iron-sulfur cluster + S-Adenosyl-L-methionine + Dethiobiotin => [2Fe-1S] desulfurated iron-sulfur cluster + Biotin + 5'-Deoxyadenosine + H+ + L-Methionine | cytosol | - | WP_092827508.1 | -
SUF [2Fe-2S] regeneration | [2Fe-1S] desulfurated iron-sulfur cluster + ATP + H2O + SufBCD scaffold complex + SufSE with bound sulfur => ADP + 5 H+ + Phosphate + SufBCD with bound [2Fe-2S] cluster + SufSE sulfur acceptor complex | cytosol | - | WP_066317385.1 and WP_066317469.1 and WP_066320574.1 and WP_092829345.1 and WP_092829347.1 | -
SUF [2Fe-2S] Transfer | 4 H+ + SufBCD with bound [2Fe-2S] cluster => [2Fe-2S] iron-sulfur cluster + SufBCD scaffold complex | cytosol | - | WP_066317385.1 and WP_066317469.1 and WP_085918432.1 and WP_092829347.1 | -
SUF Cysteine desulfuration | L-Cysteine + SufSE sulfur acceptor complex => L-Alanine + SufSE with bound sulfur | cytosol | - | WP_066320574.1 and WP_092829345.1 | -
GTP cyclohydrolase I | GTP + H2O => 2-Amino-4-hydroxy-6-(erythro-1,2,3-trihydroxypropyl)dihydropteridine triphosphate + Formate + H+ | cytosol | 3.5.4.16 | WP_066320379.1 or WP_092824573.1 | -
Dihydroneopterin triphosphate pyrophosphatase | 2-Amino-4-hydroxy-6-(erythro-1,2,3-trihydroxypropyl)dihydropteridine triphosphate + H2O => Dihydroneopterin monophosphate + H+ + Diphosphate | cytosol | 3.6.1.67 | WP_066317867.1 or WP_092825204.1 or WP_092825946.1 or WP_092827544.1 | -
Dihydroneopterin monophosphate dephosphorylase | Dihydroneopterin monophosphate + H2O => Dihydroneopterin + Phosphate | cytosol | 3.6.1.- | WP_066317867.1 or WP_092827544.1 | -
GTP cyclohydrolase II (25drapp) | GTP + 3 H2O => 2,5-Diamino-6-(ribosylamino)-4-(3H)-pyrimidinone 5'-phosphate + Formate + 2 H+ + Diphosphate | cytosol | 3.5.4.25 | WP_092824705.1 or WP_092829802.1 | -
Diaminohydroxyphosphoribosylaminopryrimidine deaminase (25drapp) | 2,5-Diamino-6-(ribosylamino)-4-(3H)-pyrimidinone 5'-phosphate + H+ + H2O => 5-Amino-6-(5'-phosphoribosylamino)uracil + Ammonium | cytosol | 3.5.4.26 | WP_092830722.1 | -
5-amino-6-(5-phosphoribosylamino)uracil reductase | 5-Amino-6-(5'-phosphoribosylamino)uracil + H+ + NADPH => 5-Amino-6-(5'-phosphoribitylamino)uracil + NADP+ | cytosol | 1.1.1.193 | WP_092825978.1 or WP_092830722.1 | -
Pyrimidine phosphatase | 5-Amino-6-(5'-phosphoribitylamino)uracil + H2O => 4-(1-D-Ribitylamino)-5-aminouracil + Phosphate | cytosol | 3.1.3.- | WP_092827522.1 | -
GTP diphosphokinase | ATP + GTP => AMP + Guanosine 3'-diphosphate 5'-triphosphate + H+ | cytosol | 2.7.6.5 | WP_092825158.1 | -
Guanosine-5'-triphosphate,3'-diphosphate diphosphatase | Guanosine 3'-diphosphate 5'-triphosphate + H2O => H+ + Phosphate + Guanosine 3',5'-bis(diphosphate) | cytosol | 3.6.1.40 | WP_092827618.1 | -
Guanosine-3',5'-bis(diphosphate) 3'-diphosphatase | H2O + Guanosine 3',5'-bis(diphosphate) => GDP + Diphosphate | cytosol | 3.1.7.2 | WP_066315789.1 | -
Hydroxyethylthiazole kinase | 4-Methyl-5-(2-hydroxyethyl)-thiazole + ATP => 4-Methyl-5-(2-phosphoethyl)-thiazole + ADP + H+ | cytosol | 2.7.1.50 | WP_092827259.1 | -
Hydroxymethylpyrimidine kinase (ATP) | 4-Amino-5-hydroxymethyl-2-methylpyrimidine + ATP => 4-Amino-2-methyl-5-phosphomethylpyrimidine + ADP + H+ | cytosol | 2.7.1.49 | WP_092824800.1 or WP_092824862.1 or WP_092824976.1 | -
Lipoyl(octanoyl) transferase | H+ + Octanoyl-ACP (n-C8:0ACP) => Acyl carrier protein + Octanoate (protein bound) | cytosol | - | WP_092828737.1 | -
3-methyl-2-oxobutanoate hydroxymethyltransferase | 3-Methyl-2-oxobutanoate + H2O + 5,10-Methylenetetrahydrofolate => 2-Dehydropantoate + 5,6,7,8-Tetrahydrofolate | cytosol | 2.1.2.11 | WP_092827090.1 | -
2-dehydropantoate 2-reductase | 2-Dehydropantoate + H+ + NADPH => NADP+ + (R)-Pantoate | cytosol | 1.1.1.169 | WP_092825944.1 | -
NAD diphosphatase | H2O + NAD+ => AMP + 2 H+ + NMN | cytosol | 3.6.1.9 | WP_092828530.1 or WP_092829709.1 | -
Nicotinamide-nucleotide adenylyltransferase | ATP + H+ + NMN => NAD+ + Diphosphate | cytosol | 2.7.7.18 | WP_092828409.1 | -
NAD kinase | ATP + NAD+ => ADP + H+ + NADP+ | cytosol | 2.7.1.23 | WP_092829321.1 | -
NAD synthase (nh3) | ATP + Deamino-NAD+ + Ammonium => AMP + H+ + NAD+ + Diphosphate | cytosol | 6.3.1.5 | WP_092824074.1 or WP_092828659.1 | -
Nicotinamidase | H2O + Nicotinamide => Nicotinate + Ammonium | cytosol | 3.5.1.19 | WP_092826229.1 | -
Ribosylnicotinamide kinase | ATP + N Ribosylnicotinamide C11H15N2O5 => ADP + H+ + NMN | cytosol | 2.7.1.22 | WP_092826844.1 | -
Tyrosine lyase | S-Adenosyl-L-methionine + NADPH + L-Tyrosine => P-Cresol + 5'-Deoxyadenosine + Dehydroglycine + H+ + L-Methionine + NADP+ | cytosol | 4.1.99.19 | WP_092824748.1 | -

Genes: WP_092825781.1, WP_092827915.1, WP_092827709.1, WP_092825222.1, WP_092828206.1, WP_092828232.1, WP_092826878.1, WP_092830916.1, WP_066318301.1, WP_092827536.1, WP_092824235.1, WP_092828890.1, WP_092827018.1, WP_092825978.1, WP_092830722.1, WP_066316103.1, WP_092828254.1, WP_092824356.1, WP_092824352.1, WP_092824354.1, WP_092828869.1, WP_092827508.1, WP_092825397.1, WP_092827989.1, WP_092824866.1, WP_092827490.1, WP_092824994.1, WP_092826342.1, WP_092825733.1, WP_092829802.1, WP_092825557.1, WP_092828811.1, WP_092828424.1, WP_092824695.1, WP_066320448.1, WP_066317867.1, WP_092827544.1, WP_092825204.1, WP_092825946.1, WP_092829428.1, WP_092825944.1, WP_092827638.1, WP_092824697.1, WP_066320730.1, WP_092830830.1, WP_066322018.1, WP_092827259.1, WP_092826092.1, WP_092828986.1, WP_092824149.1, WP_092824481.1, WP_092825096.1, WP_092825581.1, WP_066322238.1, WP_092827080.1, WP_092827891.1, WP_092828456.1, WP_092825060.1, WP_066320379.1, WP_092824573.1, WP_092824705.1, WP_092827618.1, WP_092825158.1, WP_092825092.1, WP_092826988.1, WP_092824832.1, WP_092824800.1, WP_092824862.1, WP_092824976.1, WP_092827470.1, WP_092824137.1, WP_092828737.1, WP_066315151.1, WP_092827530.1, WP_092826144.1, WP_092826146.1, WP_092827090.1, WP_092824333.1, WP_092828001.1, WP_092828530.1, WP_092829709.1, WP_092829321.1, WP_092824074.1, WP_092828659.1, WP_092828409.1, WP_092826229.1, WP_092826378.1, WP_066316239.1, WP_092829441.1, WP_066322020.1, WP_092826428.1, WP_092827428.1, WP_092825415.1, WP_092828492.1, WP_092825166.1, WP_092826118.1, WP_092825749.1, WP_092827522.1, WP_092827271.1, WP_092826438.1, WP_092827673.1, WP_066315789.1, WP_066315640.1, WP_092827997.1, WP_092826474.1, WP_092826398.1, WP_092829877.1, WP_066317967.1, WP_092828857.1, WP_092826844.1, WP_066317385.1, WP_066317469.1, WP_066320574.1, WP_092829345.1, WP_092829347.1, WP_085918432.1, WP_066319544.1, WP_092827221.1, WP_092826900.1, WP_092828831.1, WP_092825731.1, WP_092827261.1, WP_092824748.1, WP_092827642.1, WP_092824834.1, WP_092824707.1